Histidine metabolism in Bacteroides xylanisolvens ERR1022297
Subsystem of AGORA2 Bacteroides xylanisolvens ERR1022297, a genome-scale metabolic model of Bacteroides xylanisolvens ERR1022297, version 2.01. It holds 15 reactions and 23 genes.

reaction | equation | compartment | EC | gene rule | PMID
ATP phosphoribosyltransferase | ATP + 5-Phospho-alpha-D-ribose 1-diphosphate => Diphosphate + 1-(5-Phosphoribosyl)-ATP | cytosol | 2.4.2.17 | ERR1022297.contigs.RAST.CDS.3658 or ERR1022297.contigs.RAST.CDS.1665 | -
phosphoribosyl-ATP pyrophosphatase | Water + 1-(5-Phosphoribosyl)-ATP => proton + Diphosphate + 1-(5-Phosphoribosyl)-AMP | cytosol | 3.6.1.31 | (ERR1022297.contigs.RAST.CDS.1948 or ERR1022297.contigs.RAST.CDS.3651) and (ERR1022297.contigs.RAST.CDS.3651 or ERR1022297.contigs.RAST.CDS.1948) | -
phosphoribosyl-AMP cyclohydrolase | Water + 1-(5-Phosphoribosyl)-AMP => 1-(5-Phosphoribosyl)-5-[(5-phosphoribosylamino)methylideneamino]imidazole-4-carboxamide | cytosol | 3.5.4.19 | (ERR1022297.contigs.RAST.CDS.1948 or ERR1022297.contigs.RAST.CDS.3651) and (ERR1022297.contigs.RAST.CDS.1948 or ERR1022297.contigs.RAST.CDS.3651) | -
1-(5-phosphoribosyl)-5-[(5-phosphoribosylamino)methylideneamino)imidazole-4-carboxamide isomerase | 1-(5-Phosphoribosyl)-5-[(5-phosphoribosylamino)methylideneamino]imidazole-4-carboxamide <=> 5-[(5-phospho-1-deoxyribulos-1-ylamino)methylideneamino]-1-(5-phosphoribosyl)imidazole-4-carboxamide | cytosol | 5.3.1.16 | ERR1022297.contigs.RAST.CDS.1950 or ERR1022297.contigs.RAST.CDS.3653 | -
Imidazole-glycerol-3-phosphate synthase | L-glutamine + 5-[(5-phospho-1-deoxyribulos-1-ylamino)methylideneamino]-1-(5-phosphoribosyl)imidazole-4-carboxamide => 5-Amino-1-(5-Phospho-D-ribosyl)imidazole-4-carboxamide + D-erythro-1-(Imidazol-4-yl)glycerol 3-phosphate + L-glutamate + proton | cytosol | 2.4.2.- | (ERR1022297.contigs.RAST.CDS.3654 or ERR1022297.contigs.RAST.CDS.1951) and (ERR1022297.contigs.RAST.CDS.3652 or ERR1022297.contigs.RAST.CDS.1949) | -
imidazoleglycerol-phosphate dehydratase | D-erythro-1-(Imidazol-4-yl)glycerol 3-phosphate => Water + 3-(Imidazol-4-yl)-2-oxopropyl phosphate | cytosol | 4.2.1.19 | ERR1022297.contigs.RAST.CDS.3655 or ERR1022297.contigs.RAST.CDS.1668 | -
Histidinol-phosphate aminotransferase (EC 2.6.1.9) | 2-Oxoglutarate + L-Histidinol phosphate <=> L-glutamate + 3-(Imidazol-4-yl)-2-oxopropyl phosphate | cytosol | 2.6.1.9 | ERR1022297.contigs.RAST.CDS.2553 and (ERR1022297.contigs.RAST.CDS.1667 or ERR1022297.contigs.RAST.CDS.3656) | -
histidinol-phosphatase | Water + L-Histidinol phosphate => L-Histidinol + hydrogenphosphate | cytosol | 3.1.3.15 | ERR1022297.contigs.RAST.CDS.1668 | -
L-histidinol:NAD+ oxidoreductase | L-Histidinol + Nicotinamide adenine dinucleotide <=> proton + L-Histidinal + Nicotinamide adenine dinucleotide - reduced | cytosol | - | ERR1022297.contigs.RAST.CDS.3657 or ERR1022297.contigs.RAST.CDS.1666 | -
L-histidinal:NAD+ oxidoreductase | Water + L-Histidinal + Nicotinamide adenine dinucleotide => 2 proton + L-histidine + Nicotinamide adenine dinucleotide - reduced | cytosol | - | ERR1022297.contigs.RAST.CDS.3657 or ERR1022297.contigs.RAST.CDS.1666 | -
Histidase | L-histidine => Ammonium + Urocanate | cytosol | 4.3.1.3 | ERR1022297.contigs.RAST.CDS.2852 | -
Urocanase | Water + Urocanate => 4-Imidazolone-5-propanoate | cytosol | 4.2.1.49 | ERR1022297.contigs.RAST.CDS.2848 | -
Imidazolonepropionase | 4-Imidazolone-5-propanoate + Water => N-Formimidoyl-L-glutamate + proton | cytosol | 3.5.2.7 | ERR1022297.contigs.RAST.CDS.2850 | -
Imidazole Acetaldeyde Dehydrogenase | Water + imidazole-4-acetaldehyde + Nicotinamide adenine dinucleotide => 2 proton + imidazol-4-ylacetate + Nicotinamide adenine dinucleotide - reduced | cytosol | 1.2.1.3 | ERR1022297.contigs.RAST.CDS.4519 | -
iad[c] amidohydrolase | Water + Indole-3-acetamide => indole-3-acetate + Ammonium | cytosol | 3.5.1.4 | ERR1022297.contigs.RAST.CDS.4295 or ERR1022297.contigs.RAST.CDS.4675 | -